KBase model GCF_001022135.1: Lysine biosynthesis
Organism: Phytobacter ursingii
10 reactions and 8 genes.
The model file names no subsystems; reactions are grouped by the subsystem or pathway that their identifiers have in BiGG, VMH, KEGG or MetaCyc, so a group may be only a fragment of its pathway.

1. rxn03012 (rxn03012_c0), EC 3.5.99.-
   L-2-Amino-6-oxopimelate → H2O + H+ + tetrahydrodipicolinate  (cytosol)

2. Succinyl-CoA:2,3,4,5-tetrahydropyridine-2,6-dicarboxylate N-succinyltransferase (rxn03031_c0), EC 2.3.1.117
   H2O + Succinyl-CoA + tetrahydrodipicolinate ⇌ CoA + N-Succinyl-L-2-amino-6-oxopimelate  (cytosol)
   Genes: AB182_RS20920

3. N-Succinyl-L-2,6-diaminoheptanedioate:2-oxoglutarate amino-transferase (rxn03087_c0), EC 2.6.1.17
   2-Oxoglutarate + N-Succinyl-L-2,6-diaminopimelate ⇌ L-Glutamate + N-Succinyl-L-2-amino-6-oxopimelate  (cytosol)
   Genes: AB182_RS27545

4. acetyl-CoA:2-oxoglutarate C-acetyltransferase (thioester-hydrolysing, carboxymethyl forming) (rxn00202_c0), EC 2.3.3.14, 4.1.3.21
   H2O + Acetyl-CoA + 2-Oxoglutarate → CoA + H+ + Homocitrate  (cytosol)
   Genes: AB182_RS11840

5. N-Succinyl-LL-2,6-diaminoheptanedioate amidohydrolase (rxn01973_c0), EC 3.5.1.18
   H2O + N-Succinyl-L-2,6-diaminopimelate ⇌ Succinate + LL-2,6-Diaminopimelate  (cytosol)
   Genes: AB182_RS06200

6. LL-2,6-Diaminoheptanedioate 2-epimerase (rxn01974_c0), EC 5.1.1.7
   LL-2,6-Diaminopimelate ⇌ meso-2,6-Diaminopimelate  (cytosol)
   Genes: AB182_RS24125

7. UDP-N-acetylmuramoyl-L-alanyl-D-glutamate:(L)-meso-2,6-diaminoheptanedioate gamma-ligase (ADP-forming) (rxn02011_c0), EC 6.3.2.13
   ATP + meso-2,6-Diaminopimelate + UDP-N-acetylmuramoyl-L-alanyl-D-glutamate → ADP + Phosphate + H+ + UDP-N-acetylmuramoyl-L-alanyl-D-gamma-glutamyl-meso-2-6-diaminopimelate  (cytosol)
   Genes: AB182_RS21270

8. UDP-N-acetylmuramoyl-L-alanyl-D-glutamyl-meso-2,6-diaminoheptanedioate:D-alanyl-D-alanine ligase(ADP-forming) (rxn03164_c0), EC 6.3.2.10, 6.3.2.15
   ATP + Ala-Ala + UDP-N-acetylmuramoyl-L-alanyl-D-gamma-glutamyl-meso-2-6-diaminopimelate → ADP + Phosphate + H+ + UDP-N-acetylmuramoyl-L-alanyl-D-glutamyl-6-carboxy-L-lysyl-D-alanyl- D-alanine  (cytosol)
   Genes: AB182_RS29700

9. meso-2,6-diaminoheptanedioate carboxy-lyase (L-lysine-forming) (rxn00313_c0), EC 4.1.1.20
   H+ + meso-2,6-Diaminopimelate → CO2 + L-Lysine  (cytosol)
   Genes: AB182_RS04230

10. 2,3,4,5-Tetrahydrodipicolinate:NADP+ oxidoreductase (rxn02929_c0), EC 1.3.1.26
   NADPH + H+ + Dihydrodipicolinate → NADP + tetrahydrodipicolinate  (cytosol)

Genes: AB182_RS24125, AB182_RS21270, AB182_RS04230, AB182_RS27545, AB182_RS29700, AB182_RS20920, AB182_RS11840, AB182_RS06200